Organism: Rattus norvegicus (translated from human by orthology)

Regulation collected from pathway and interaction resources:
- E2f4 regulates transcription of [this gene product] [HTRIdb; PMID 17531812]

Target: Spata31d1b
Identifier: A0A8I5ZXY1